Glycerol degradation via glycerol kinase pathway in Fuerstiella marisgermanici

Class: Polyol metabolism. Proteins placed by automatic annotation (unreviewed entries).

Sub-pathway: sn-glycerol 3-phosphate from glycerol
Step 1 of 1: glycerol kinase (EC 2.7.1.30). Genes: glpK_2 (Fuma_06301, A0A1P8WRH0)
  glycerol + ATP = sn-glycerol 3-phosphate + ADP + H(+) [RHEA:21644]
